Fatty acid biosynthesis in Streptomyces ferrugineus

Class: Lipid metabolism. Proteins placed by automatic annotation (unreviewed entries).

Member: beta-ketoacyl-[acyl-carrier-protein] synthase III (EC 2.3.1.180). Genes: fabH (IM697_29775, A0A7M2SDB6), fabH (IM697_09630, A0A7M2SRJ8), fabH (IM697_30950, A0A7M2SYD6)
  malonyl-[ACP] + acetyl-CoA + H(+) = 3-oxobutanoyl-[ACP] + CO2 + CoA [RHEA:12080]
Member: 3-oxoacyl-[acyl-carrier-protein] reductase (EC 1.1.1.100). Genes: fabG (IM697_13260, A0A7M2SSD6)
  a (3R)-hydroxyacyl-[ACP] + NADP(+) = a 3-oxoacyl-[ACP] + NADPH + H(+) [RHEA:17397]
Member: beta-ketoacyl-[acyl-carrier-protein] synthase I (EC 2.3.1.41); beta-ketoacyl-[acyl-carrier-protein] synthase II (EC 2.3.1.179). Genes: IM697_09620 (A0A7M2SQF9)
  a fatty acyl-[ACP] + malonyl-[ACP] + H(+) = a 3-oxoacyl-[ACP] + holo-[ACP] + CO2 [RHEA:22836]
  (9Z)-hexadecenoyl-[ACP] + malonyl-[ACP] + H(+) = 3-oxo-(11Z)-octadecenoyl-[ACP] + holo-[ACP] + CO2 [RHEA:55040]
Other members. Genes: acpP (IM697_09625, A0A7M2SSX2)
